Gut microbiome atlas model msp_0704: Methane metabolism
Organism: unclassified Clostridiales 5 (metagenomic species pangenome msp_0704)
6 reactions.
The model file names no subsystems; reactions are grouped by the subsystem or pathway that their identifiers have in BiGG, VMH, KEGG or MetaCyc, so a group may be only a fragment of its pathway.

- D-arabino-6-Phospho-hex-3-ulose <-> D-fructose-6-phosphate in the cytosol. rxn03644 (EC 5.-.-.-), no gene assigned.
- ATP + D-fructose-6-phosphate -> ADP + D-fructose-1,6-bisphosphate in the cytosol. ATP:D-fructose-6-phosphate 1-phosphotransferase (EC 2.7.1.11), no gene assigned.
- H2O + D-fructose-1,6-bisphosphate -> Phosphate + H+ + D-fructose-6-phosphate in the cytosol. D-Fructose-1,6-bisphosphate 1-phosphohydrolase (EC 3.1.3.11), no gene assigned.
- D-fructose-1,6-bisphosphate <-> Glycerone-phosphate + Glyceraldehyde3-phosphate in the cytosol. D-Fructose-1,6-bisphosphate D-glyceraldehyde-3-phosphate-lyase (EC 4.1.2.13), no gene assigned.
- H2O + Formylmethanofuran <-> Formate + Methanofuran in the cytosol. rxn07849 (EC 1.2.99.5), no gene assigned.
- NADP + Formate -> NADPH + CO2 in the cytosol. Formate:NADP+ oxidoreductase (EC 1.2.1.43), no gene assigned.